# Carbapenem biosynthesis - Erysipelothrix rhusiopathiae Fujisawa
KEGG pathway erh00332
Organism: Erysipelothrix rhusiopathiae Fujisawa (Prokaryotes > Bacteria > other Bacillota > Erysipelothrix)
Derived from the reference map by orthology, which does not show that the pathway is active here.
Class: Metabolism > Biosynthesis of other secondary metabolites

Reactions
- L-Glutamate => L-Glutamyl 5-phosphate. ATP + L-Glutamate <=> ADP + L-Glutamyl 5-phosphate (R00239, EC 2.7.2.11). Catalysed by glutamate 5-kinase: proB (ERH_0054).
- L-Glutamyl 5-phosphate => L-Glutamate 5-semialdehyde. L-Glutamate 5-semialdehyde + Orthophosphate + NADP+ <=> L-Glutamyl 5-phosphate + NADPH + H+ (R03313, EC 1.2.1.41). Catalysed by glutamate-5-semialdehyde dehydrogenase: proA (ERH_0055).
